A KEGG organism pathway
Organism: Colias croceus (clouded yellow) (Eukaryotes > Animals > Insects > Lepidoptera)
Projected from a reference pathway through KEGG orthologs, so not all of it need apply to this organism.

Reaction sequence 1
1) (6Z,9Z,12Z,15Z,18Z,21Z)-Tetracosahexaenoyl-CoA => (2E,6Z,9Z,12Z,15Z,18Z,21Z)-Tetracosaheptaenoyl-CoA. (6Z,9Z,12Z,15Z,18Z,21Z)-Tetracosahexaenoyl-CoA + Oxygen <=> (2E,6Z,9Z,12Z,15Z,18Z,21Z)-Tetracosaheptaenoyl-CoA + Hydrogen peroxide (R07934, EC 1.3.3.6). Catalysed by acyl-CoA oxidase: 123690829, Acox3 (123691114), 123693776, 123693847, 123693852, 123694548, 123694871, 123704990.
2) (2E,6Z,9Z,12Z,15Z,18Z,21Z)-Tetracosaheptaenoyl-CoA => (3R,6Z,9Z,12Z,15Z,18Z,21Z)-3-Hydroxytetracosahexaenoyl-CoA. (3R,6Z,9Z,12Z,15Z,18Z,21Z)-3-Hydroxytetracosahexaenoyl-CoA <=> (2E,6Z,9Z,12Z,15Z,18Z,21Z)-Tetracosaheptaenoyl-CoA + H2O (R07935, EC 4.2.1.119). Catalysed by (3R)-3-hydroxyacyl-CoA dehydrogenase / 3a,7a,12a-trihydroxy-5b-cholest-24-enoyl-CoA hydratase / enoyl-CoA hydratase 2: Mfe2 (123699116).
3) (3R,6Z,9Z,12Z,15Z,18Z,21Z)-3-Hydroxytetracosahexaenoyl-CoA => (6Z,9Z,12Z,15Z,18Z,21Z)-3-Oxotetracosahexaenoyl-CoA. (3R,6Z,9Z,12Z,15Z,18Z,21Z)-3-Hydroxytetracosahexaenoyl-CoA + NAD+ <=> (6Z,9Z,12Z,15Z,18Z,21Z)-3-Oxotetracosahexaenoyl-CoA + NADH + H+ (R07936, EC 1.1.1.-). Catalysed by (3R)-3-hydroxyacyl-CoA dehydrogenase / 3a,7a,12a-trihydroxy-5b-cholest-24-enoyl-CoA hydratase / enoyl-CoA hydratase 2: Mfe2.
4) (6Z,9Z,12Z,15Z,18Z,21Z)-3-Oxotetracosahexaenoyl-CoA => (4Z,7Z,10Z,13Z,16Z,19Z)-Docosahexaenoyl-CoA. (4Z,7Z,10Z,13Z,16Z,19Z)-Docosahexaenoyl-CoA + Acetyl-CoA <=> CoA + (6Z,9Z,12Z,15Z,18Z,21Z)-3-Oxotetracosahexaenoyl-CoA (R07937, EC 2.3.1.176). Catalysed by sterol carrier protein 2: ScpX (123697867).
5) New starting compound: (6Z,9Z,12Z,15Z,18Z)-Tetracosapentaenoyl-CoA => (2E,6Z,9Z,12Z,15Z,18Z)-Tetracosahexaenoyl-CoA. (6Z,9Z,12Z,15Z,18Z)-Tetracosapentaenoyl-CoA + Oxygen <=> (2E,6Z,9Z,12Z,15Z,18Z)-Tetracosahexaenoyl-CoA + Hydrogen peroxide (R07950, EC 1.3.3.6). Catalysed by acyl-CoA oxidase: 123690829, Acox3, 123693776, 123693847, 123693852, 123694548, 123694871, 123704990.
6) (2E,6Z,9Z,12Z,15Z,18Z)-Tetracosahexaenoyl-CoA => (3R,6Z,9Z,12Z,15Z,18Z)-3-Hydroxytetracosapentaenoyl-CoA. (3R,6Z,9Z,12Z,15Z,18Z)-3-Hydroxytetracosapentaenoyl-CoA <=> (2E,6Z,9Z,12Z,15Z,18Z)-Tetracosahexaenoyl-CoA + H2O (R07951, EC 4.2.1.119). Catalysed by (3R)-3-hydroxyacyl-CoA dehydrogenase / 3a,7a,12a-trihydroxy-5b-cholest-24-enoyl-CoA hydratase / enoyl-CoA hydratase 2: Mfe2.
7) (3R,6Z,9Z,12Z,15Z,18Z)-3-Hydroxytetracosapentaenoyl-CoA => (6Z,9Z,12Z,15Z,18Z)-3-Oxotetracosapentaenoyl-CoA. (3R,6Z,9Z,12Z,15Z,18Z)-3-Hydroxytetracosapentaenoyl-CoA + NAD+ <=> (6Z,9Z,12Z,15Z,18Z)-3-Oxotetracosapentaenoyl-CoA + NADH + H+ (R07952, EC 1.1.1.-). Catalysed by (3R)-3-hydroxyacyl-CoA dehydrogenase / 3a,7a,12a-trihydroxy-5b-cholest-24-enoyl-CoA hydratase / enoyl-CoA hydratase 2: Mfe2.
8) (6Z,9Z,12Z,15Z,18Z)-3-Oxotetracosapentaenoyl-CoA => (4Z,7Z,10Z,13Z,16Z)-Docosapentaenoyl-CoA. (4Z,7Z,10Z,13Z,16Z)-Docosapentaenoyl-CoA + Acetyl-CoA <=> CoA + (6Z,9Z,12Z,15Z,18Z)-3-Oxotetracosapentaenoyl-CoA (R07953, EC 2.3.1.176). Catalysed by sterol carrier protein 2: ScpX.

Further reactions
* Palmitoyl-CoA => 3-Oxostearoyl-CoA + CO2 + CoA. Malonyl-CoA + Palmitoyl-CoA <=> 3-Oxostearoyl-CoA + CoA + CO2 (R07758, EC 2.3.1.199). Catalysed by elongation of very long chain fatty acids protein 6: Baldspot (123692204).
* 3-Oxostearoyl-CoA + NADPH + H+ => NADP+ + 3-Hydroxyoctadecanoyl-CoA. 3-Oxostearoyl-CoA + NADPH + H+ <=> 3-Hydroxyoctadecanoyl-CoA + NADP+ (R07759, EC 1.1.1.330). Catalysed by 17beta-estradiol 17-dehydrogenase / very-long-chain 3-oxoacyl-CoA reductase: spidey (123700157).
* 3-Hydroxyoctadecanoyl-CoA => (2E)-Octadecenoyl-CoA. 3-Hydroxyoctadecanoyl-CoA <=> (2E)-Octadecenoyl-CoA + H2O (R07760, EC 4.2.1.134). Catalysed by very-long-chain (3R)-3-hydroxyacyl-CoA dehydratase: Hacd2 (123698351), Hacd1 (123704163).
* NADPH + H+ + (2E)-Octadecenoyl-CoA => Stearoyl-CoA. (2E)-Octadecenoyl-CoA + NADPH + H+ <=> Stearoyl-CoA + NADP+ (R07761, EC 1.3.1.93). Catalysed by very-long-chain enoyl-CoA reductase: Sc2 (123699963).
* Stearoyl-CoA => Oleoyl-CoA. Stearoyl-CoA + 2 Ferrocytochrome b5 + Oxygen + 2 H+ <=> Oleoyl-CoA + 2 Ferricytochrome b5 + 2 H2O (R02222, EC 1.14.19.1). Catalysed by stearoyl-CoA desaturase (Delta-9 desaturase): DESAT4 (123693810), 123693996, 123693997, 123693999, Desat3 (123694001), BmorPDSN (123694002), 123694798, 123696422, 123698636, 123702733, 123702824.
* Palmitoyl-CoA => Palmitoleoyl-CoA. Palmitoyl-CoA + 2 Ferrocytochrome b5 + Oxygen + 2 H+ <=> Palmitoleoyl-CoA + 2 Ferricytochrome b5 + 2 H2O (R12173, EC 1.14.19.1). Catalysed by stearoyl-CoA desaturase (Delta-9 desaturase): DESAT4, 123693996, 123693997, 123693999, Desat3, BmorPDSN, 123694798, 123696422, 123698636, 123702733, 123702824.

Other genes on the map
* 123691950: elongation of very long chain fatty acids protein 4-like [K10249; EC 2.3.1.199]
* sit (123692321): elongation of very long chain fatty acids protein 7-like [K10250; EC 2.3.1.199]
* 123692371: elongation of very long chain fatty acids protein AAEL008004-like [K10250; EC 2.3.1.199]
* 123692429: elongation of very long chain fatty acids protein 7-like [K10250; EC 2.3.1.199]
* 123692576: elongation of very long chain fatty acids protein 7-like [K10250; EC 2.3.1.199]
* 123692640: elongation of very long chain fatty acids protein 7-like [K10250; EC 2.3.1.199]
* Elovl7 (123692691): elongation of very long chain fatty acids protein AAEL008004 [K10250; EC 2.3.1.199]
* 123692871: elongation of very long chain fatty acids protein AAEL008004 isoform X1 [K10250; EC 2.3.1.199]
* 123698943: elongation of very long chain fatty acids protein isoform X1 [K10250; EC 2.3.1.199]

This pathway is Biosynthesis of unsaturated fatty acids - Colias croceus (clouded yellow).
KEGG pathway ccrc01040
Class: Metabolism > Lipid metabolism

Modules complete in this genome
* Fatty acid elongation in endoplasmic reticulum (M00415)
* beta-Oxidation, peroxisome, VLCFA (M00861)
